Enzyme classification > EC_3 hydrolases > EC_3.6 hydrolase acting on acid anhydride
Triticum turgidum, MapMan bin assignment (PLAZA 5.0)

Identifier: 50.3.6
Parent bin: Enzyme classification > EC_3 hydrolases

Genes assigned to this bin (42):
TRITD2Bv1G162490, TRITD7Bv1G001120, TRITD1Bv1G164360, TRITD1Av1G088520, TRITD5Bv1G190570, TRITD4Av1G067770, TRITD7Bv1G087610, TRITD4Av1G154860, TRITD4Bv1G199760, TRITD2Av1G199280, TRITD2Bv1G188820, TRITD6Av1G189020, TRITD5Av1G197480, TRITD7Bv1G199470, TRITD4Bv1G203750, TRITD7Av1G027350, TRITD4Av1G244930, TRITD4Bv1G024870, TRITD2Av1G027000, TRITD4Bv1G051070, TRITD4Bv1G110450, TRITD7Av1G071220, TRITD3Av1G181030, TRITD2Bv1G005170, TRITD3Bv1G173230,
TRITD1Av1G178390, TRITD7Av1G051560, TRITD2Bv1G035110, TRITD7Av1G117840, TRITD1Bv1G090410, TRITD3Av1G010740, TRITD2Bv1G005940, TRITD2Av1G160930, TRITD5Av1G255180, TRITD5Av1G250220, TRITD7Av1G016830, TRITD4Bv1G203730, TRITD5Bv1G091790, TRITD2Bv1G135890, TRITD2Av1G004720, TRITD3Bv1G164120, TRITD4Bv1G108000
